S-adenosyl-L-methionine biosynthesis in Saccharomonospora glauca K62

Class: Amino-acid biosynthesis. Proteins placed by automatic annotation (unreviewed entries).

Sub-pathway: S-adenosyl-L-methionine from L-methionine
Step 1 of 1: methionine adenosyltransferase (EC 2.5.1.6). Genes: metK (SacglDRAFT_01781, I1D168), metK (SacglDRAFT_03073, I1D4R5)
  L-methionine + ATP + H2O = S-adenosyl-L-methionine + phosphate + diphosphate [RHEA:21080]
